# IL21
Organism: Ovis aries

Receptors in cell-cell communication lists:
IL21R: listed by ConnectomeDB2025; inferred from the human pair; PMID 11418623
IL2RG: listed by ConnectomeDB2025; inferred from the human pair; PMID 11418623